Organism: Pseudonocardia alni. Proteins placed by automatic annotation (unreviewed entries).

Member: phenylacetate--CoA ligase (EC 6.2.1.30). Genes: HDA37_004509 (A0A852WBW8)
  2-phenylacetate + ATP + CoA = phenylacetyl-CoA + AMP + diphosphate [RHEA:20956]

Pathway: phenylacetate degradation (aromatic compound metabolism) in Pseudonocardia alni.
